Organism: Punica granatum
Source: MapMan bin assignment (PLAZA 5.0)

Genes assigned to this bin (7):
PGR004G1377, PGR004G2719, PGR031G0885, PGR083G0440, PGR102G3230, PGR119G0549, PGR142G0233

MapMan bin: Solute transport > porins > voltage-gated anion channel (VDAC)
Identifier: 24.4.1
Parent bin: Solute transport > porins
